Scavenging by Class B Receptors

Organism: Plasmodium falciparum
Source: Reactome R-PFA-3000471; GO: receptor-mediated endocytosis (GO:0006898)

Inferred computationally, by protein orthology, from the curated human pathway; names of forms and residue numbers follow that pathway's proteins.

Part of: Binding and Uptake of Ligands by Scavenger Receptors

Evidence (PubMed): 16712941, 19388903

Steps (the source gives no order):

Step 1. CD5L (AIM) binds bacterial ligands
LPS,LTA + CD5L (PF3D7_1407000) => CD5L:Bacterial ligand
Takes place in: extracellular region
Where:
  LPS,LTA = any of LPS, LTA
  LPS = lipopolysaccharide
  LTA = lipoteichoic acid
  CD5L:Bacterial ligand = complex of LPS,LTA, CD5L (PF3D7_1407000)
Evidence (PubMed): 39477921, 20519120, 39333069, 23562157, 24583716, 30324136, 16030018

Step 2. CD5L (AIM) binds damage-associated patterns (DAMPs)
HMGB1 (PF3D7_1202900) + CD5L (PF3D7_1407000) => CD5L:DAMP ligand
Takes place in: extracellular region
Where:
  CD5L:DAMP ligand = complex of HMGB1 (PF3D7_1202900), CD5L (PF3D7_1407000)
Evidence (PubMed): 39477921, 20519120, 39333069, 23562157, 30324136, 34525359, 38006711, 26726878

Participating genes (2): PF3D7_1202900, PF3D7_1407000